Urate degradation in Vibrio sinensis

Class: Purine metabolism. Proteins placed by automatic annotation (unreviewed entries).

Sub-pathway: (S)-allantoin from urate
Step 3 of 3: 2-oxo-4-hydroxy-4-carboxy-5-ureidoimidazoline decarboxylase (EC 4.1.1.97). Genes: uraD (DZ860_02545, A0A3A6R2K4)
  5-hydroxy-2-oxo-4-ureido-2,5-dihydro-1H-imidazole-5-carboxylate + H(+) = (S)-allantoin + CO2 [RHEA:26301]
